Organism: Panicum hallii
Source: MapMan bin assignment (PLAZA 5.0)

Genes assigned to this bin (2):
- Pahal.3G295300
- Pahal.6G141600

MapMan bin: RNA processing > pre-mRNA splicing > spliceosome assembly and disassembly > RNA helicase activities > RNA helicase (Prp2)
Identifier: 16.2.7.1.5
Parent bin: RNA processing > pre-mRNA splicing > spliceosome assembly and disassembly > RNA helicase activities
